Pathway: Nicotinate and nicotinamide metabolism - Nostoc edaphicum
KEGG pathway ned00760
Organism: Nostoc edaphicum (Prokaryotes > Bacteria > Cyanobacteriota > Nostoc)
Derived from the reference map by orthology, which does not show that the pathway is active here.
Class: Metabolism > Metabolism of cofactors and vitamins

[NAD biosynthesis, aspartate => quinolinate => NAD (module M00115, complete in this genome)]
1. L-Aspartate => Iminoaspartate. L-Aspartate + Oxygen <=> Iminoaspartate + Hydrogen peroxide (R00481, EC 1.4.3.16). Catalysed by L-aspartate oxidase: nadB (HUN01_25075).
2. Iminoaspartate => Quinolinate. Quinolinate + 2 H2O + Orthophosphate <=> Iminoaspartate + Glycerone phosphate (R04292, EC 2.5.1.72). Catalysed by quinolinate synthase: nadA (HUN01_21690).
3. Quinolinate => Nicotinate D-ribonucleotide. Nicotinate D-ribonucleotide + Diphosphate + CO2 <=> Quinolinate + 5-Phospho-alpha-D-ribose 1-diphosphate (R03348, EC 2.4.2.19). Catalysed by nicotinate-nucleotide pyrophosphorylase (carboxylating): HUN01_30455.
4. Nicotinate D-ribonucleotide <=> Deamino-NAD+. ATP + Nicotinate D-ribonucleotide <=> Diphosphate + Deamino-NAD+ (R03005, EC 2.7.7.18). Catalysed by nicotinate-nucleotide adenylyltransferase: HUN01_04145, nadD (HUN01_22655).
5. Deamino-NAD+ => NAD+. ATP + Deamino-NAD+ + L-Glutamine + H2O <=> AMP + Diphosphate + NAD+ + L-Glutamate (R00257, EC 6.3.5.1). Catalysed by NAD+ synthase (glutamine-hydrolysing): HUN01_04155.

[Further reactions]
* Succinate semialdehyde => Succinate. Succinate semialdehyde + NAD+ + H2O <=> Succinate + NADH + H+ (R00713, EC 1.2.1.16). Catalysed by succinate-semialdehyde dehydrogenase / glutarate-semialdehyde dehydrogenase: HUN01_07835.
* Succinate semialdehyde => Succinate. Succinate semialdehyde + NADP+ + H2O <=> Succinate + NADPH + H+ (R00714, EC 1.2.1.16, 1.2.1.79). Catalysed by succinate-semialdehyde dehydrogenase / glutarate-semialdehyde dehydrogenase: HUN01_07835.
* Nicotinate D-ribonucleotide <=> Nicotinate. Nicotinate D-ribonucleotide + Diphosphate + ADP + Orthophosphate <=> Nicotinate + 5-Phospho-alpha-D-ribose 1-diphosphate + ATP + H2O + H+ (R01724, EC 6.3.4.21). Catalysed by nicotinate phosphoribosyltransferase: HUN01_04140.
* Nicotinate D-ribonucleotide => Nicotinate D-ribonucleoside. Nicotinate D-ribonucleotide + H2O <=> Nicotinate D-ribonucleoside + Orthophosphate (R03346, EC 3.1.3.5). Catalysed by 5'/3'-nucleotidase: surE (HUN01_13005), surE (HUN01_20465); 5'-nucleotidase / UDP-sugar diphosphatase: HUN01_12235.
* Nicotinamide D-ribonucleotide <=> NAD+. ATP + Nicotinamide D-ribonucleotide <=> Diphosphate + NAD+ (R00137, EC 2.7.7.18). Catalysed by nicotinate-nucleotide adenylyltransferase: HUN01_04145, nadD.
* NAD+ => NADP+. ATP + NAD+ <=> ADP + NADP+ (R00104, EC 2.7.1.23). Catalysed by NAD+ kinase: HUN01_24520, HUN01_26175.
* NAD+ <=> NADP+. NADPH + NAD+ + H+ <=> NADP+ + NADH + H+ (R13176, EC 7.1.1.1). Catalysed by proton-translocating NAD(P)+ transhydrogenase subunit alpha: HUN01_08980, HUN01_08985; proton-translocating NAD(P)+ transhydrogenase subunit beta: HUN01_08975.
* Nicotinamide D-ribonucleotide => Nicotinamide-beta-riboside. Nicotinamide D-ribonucleotide + H2O <=> Nicotinamide-beta-riboside + Orthophosphate (R02323, EC 3.1.3.5). Catalysed by 5'/3'-nucleotidase: surE; 5'-nucleotidase / UDP-sugar diphosphatase: HUN01_12235.

[Modules complete in this genome]
* NAD biosynthesis, aspartate => quinolinate => NAD (M00115)
